Organism: Longimycelium tulufanense. Proteins placed by automatic annotation (unreviewed entries).

Sub-pathway: protein N(6)-(lipoyl)lysine from octanoyl-[acyl-carrier-protein]
Step 1 of 2: lipoyl(octanoyl) transferase (EC 2.3.1.181). Genes: lipB (GCM10012275_26710, A0A8J3CCN8)
  octanoyl-[ACP] + L-lysyl-[protein] = N(6)-octanoyl-L-lysyl-[protein] + holo-[ACP] + H(+) [RHEA:17665]
Step 2 of 2: lipoyl synthase (EC 2.8.1.8). Genes: lipA (GCM10012275_26760, A0A8J3CE74)
  [[Fe-S] cluster scaffold protein carrying a second [4Fe-4S](2+) cluster] + N(6)-octanoyl-L-lysyl-[protein] + 2 oxidized [2Fe-2S]-[ferredoxin] + 2 S-adenosyl-L-methionine + 4 H(+) = [[Fe-S] cluster scaffold protein] + N(6)-[(R)-dihydrolipoyl]-L-lysyl-[protein] + 4 Fe(3+) + 2 hydrogen sulfide + 2 5'-deoxyadenosine + 2 L-methionine + 2 reduced [2Fe-2S]-[ferredoxin] [RHEA:16585]

Pathway: protein lipoylation via endogenous pathway (protein modification) in Longimycelium tulufanense.
